Nicotinate and nicotinamide metabolism - Flaviramulus sp. BrNp1-15
KEGG pathway sabu00760
Organism: Flaviramulus sp. BrNp1-15 (Prokaryotes > Bacteria > Bacteroidota > Flaviramulus)
Derived from the reference map by orthology, which does not show that the pathway is active here.
Class: Metabolism > Metabolism of cofactors and vitamins

NAD biosynthesis, aspartate => quinolinate => NAD (module M00115, complete in this genome)
1. L-Aspartate => Iminoaspartate. L-Aspartate + Oxygen <=> Iminoaspartate + Hydrogen peroxide (R00481, EC 1.4.3.16). Catalysed by L-aspartate oxidase: nadB (MBM09_00770).
2. Iminoaspartate => Quinolinate. Quinolinate + 2 H2O + Orthophosphate <=> Iminoaspartate + Glycerone phosphate (R04292, EC 2.5.1.72). Catalysed by quinolinate synthase: nadA (MBM09_00775).
3. Quinolinate => Nicotinate D-ribonucleotide. Nicotinate D-ribonucleotide + Diphosphate + CO2 <=> Quinolinate + 5-Phospho-alpha-D-ribose 1-diphosphate (R03348, EC 2.4.2.19). Catalysed by nicotinate-nucleotide pyrophosphorylase (carboxylating): nadC (MBM09_06730).
4. Nicotinate D-ribonucleotide <=> Deamino-NAD+. ATP + Nicotinate D-ribonucleotide <=> Diphosphate + Deamino-NAD+ (R03005, EC 2.7.7.18). Catalysed by nicotinate-nucleotide adenylyltransferase: MBM09_01040.
5. Deamino-NAD+ => NAD+. ATP + Deamino-NAD+ + Ammonia <=> AMP + Diphosphate + NAD+ (R00189, EC 6.3.1.5). Catalysed by NAD+ synthase: nadE (MBM09_15160).

Further reactions
Nicotinate D-ribonucleotide => Nicotinate D-ribonucleoside. Nicotinate D-ribonucleotide + H2O <=> Nicotinate D-ribonucleoside + Orthophosphate (R03346, EC 3.1.3.5). Catalysed by 5'-nucleotidase: MBM09_06475; 5'/3'-nucleotidase: surE (MBM09_05165).
Nicotinate D-ribonucleoside <=> Nicotinate. Nicotinate D-ribonucleoside + Orthophosphate <=> Nicotinate + alpha-D-Ribose 1-phosphate + H+ (R02295, EC 2.4.2.1). Catalysed by purine-nucleoside phosphorylase: MBM09_03970; purine-nucleoside phosphorylase: deoD (MBM09_08135).
Nicotinamide D-ribonucleotide <=> NAD+. ATP + Nicotinamide D-ribonucleotide <=> Diphosphate + NAD+ (R00137, EC 2.7.7.18). Catalysed by nicotinate-nucleotide adenylyltransferase: MBM09_01040.
NAD+ => NADP+. ATP + NAD+ <=> ADP + NADP+ (R00104, EC 2.7.1.23). Catalysed by NAD+ kinase: MBM09_00005.
NAD+ => Nicotinamide. NAD+ + Histone N6-acetyl-L-lysine + H2O <=> Nicotinamide + Histone-L-lysine + O-Acetyl-ADP-ribose + H+ (R10633, EC 2.3.1.286). Catalysed by NAD-dependent protein deacetylase/lipoamidase: MBM09_13110.
NAD+ => Nicotinamide. NAD+ + Protein N6-acetyl-L-lysine + H2O <=> Nicotinamide + Protein lysine + O-Acetyl-ADP-ribose + H+ (R10634, EC 2.3.1.286). Catalysed by NAD-dependent protein deacetylase/lipoamidase: MBM09_13110.
Nicotinamide D-ribonucleotide => Nicotinamide-beta-riboside. Nicotinamide D-ribonucleotide + H2O <=> Nicotinamide-beta-riboside + Orthophosphate (R02323, EC 3.1.3.5). Catalysed by 5'-nucleotidase: MBM09_06475; 5'/3'-nucleotidase: surE.
Nicotinamide-beta-riboside <=> Nicotinamide. Nicotinamide-beta-riboside + Orthophosphate <=> Nicotinamide + alpha-D-Ribose 1-phosphate (R02294, EC 2.4.2.1). Catalysed by purine-nucleoside phosphorylase: MBM09_03970; purine-nucleoside phosphorylase: deoD.

Modules complete in this genome
NAD biosynthesis, aspartate => quinolinate => NAD (M00115)
